Glycosylphosphatidylinositol(GPI)-anchor biosynthesis in Babesia bovis T2Bo
Subsystem of Path2Models BMID000000140622, a genome-scale metabolic model of Babesia bovis T2Bo. It holds 3 reactions and 4 genes.
The model assigns no subsystems; reactions are grouped by the KEGG pathway of their KEGG reaction, so a group may be only a fragment of its pathway. Arrows are two-way because the pipeline did not curate directions.

1. R05916_c, EC 2.4.1.198
   UDP + MNXM9315 <-> UDP-N-acetyl-alpha-D-glucosamine(2-) + a 1-phosphatidyl-1D-myo-inositol  (intracellular)
   Genes: BBOV_III009660 or BBOV_III008560
   KEGG R05916

2. R05919_c
   Dolichyl phosphate + MNXM9293 <-> Dolichyl phosphate D-mannose + MNXM9282  (intracellular)
   Genes: BBOV_II000550
   KEGG R05919

3. MNXR16366_i, EC 3.5.1.89
   H2O + MNXM9315 <-> acetate + MNXM7902  (intracellular)
   Genes: BBOV_III007080
   KEGG R05917

Genes: BBOV_III009660, BBOV_III008560, BBOV_II000550, BBOV_III007080